# Sulfur metabolism - Qipengyuania psychrotolerans
KEGG pathway qps00920
Organism: Qipengyuania psychrotolerans (Prokaryotes > Bacteria > Alphaproteobacteria > Qipengyuania)
Genes are placed on KEGG's reference pathway by orthology. The organism may not use every step.
Class: Metabolism > Energy metabolism

## Assimilatory sulfate reduction, sulfate => H2S (module M00176, partly present)
Step 1: Sulfate <=> Adenylyl sulfate. ATP + Sulfate <=> Diphosphate + Adenylyl sulfate (R00529, EC 2.7.7.4). Catalysed by bifunctional enzyme CysN/CysC: cysN (K3166_08915); sulfate adenylyltransferase subunit 2: cysD (K3166_08920).
Step 2: Adenylyl sulfate => 3'-Phosphoadenylyl sulfate. ATP + Adenylyl sulfate <=> ADP + 3'-Phosphoadenylyl sulfate (R00509, EC 2.7.1.25). Catalysed by bifunctional enzyme CysN/CysC: cysN.
Step 3: 3'-Phosphoadenylyl sulfate => Sulfite. Thioredoxin + 3'-Phosphoadenylyl sulfate <=> Thioredoxin disulfide + Sulfite + Adenosine 3',5'-bisphosphate (R02021, EC 1.8.4.8). Catalysed by phosphoadenosine phosphosulfate reductase: K3166_02785.
Step 4: Sulfite <=> Hydrogen sulfide. Hydrogen sulfide + 3 NADP+ + 3 H2O <=> Sulfite + 3 NADPH + 3 H+ (R00858, EC 1.8.1.2). Catalysed by sulfite reductase (NADPH) hemoprotein beta-component: K3166_02775.

## Further reactions
* 3-(Methylthio)propanoyl-CoA => 3-(Methylthio)acryloyl-CoA. 3-(Methylthio)propanoyl-CoA + Acceptor <=> 3-(Methylthio)acryloyl-CoA + Reduced acceptor (R11130, EC 1.3.99.41). Catalysed by 3-(methylsulfanyl)propanoyl-CoA dehydrogenase: K3166_06510, K3166_12935.
* L-Serine => O-Acetyl-L-serine. L-Serine + Acetyl-CoA <=> O-Acetyl-L-serine + CoA (R00586, EC 2.3.1.30). Catalysed by serine O-acetyltransferase: K3166_08520.
* 3'-Phosphoadenylyl sulfate => Adenylyl sulfate. 3'-Phosphoadenylyl sulfate + H2O <=> Adenylyl sulfate + Orthophosphate (R00508, EC 3.1.3.7). Catalysed by 3'(2'), 5'-bisphosphate nucleotidase: K3166_09710.
* O-Succinyl-L-homoserine + Hydrogen sulfide => Succinate + L-Homocysteine. O-Succinyl-L-homoserine + Hydrogen sulfide <=> L-Homocysteine + Succinate (R01288, EC 2.5.1.-). Catalysed by O-succinylhomoserine sulfhydrylase: K3166_04350.
* Hydrogen sulfide => Polysulfide. n Hydrogen sulfide + n Quinone <=> Polysulfide + n Hydroquinone (R10152, EC 1.8.5.4). Catalysed by sulfide:quinone oxidoreductase: K3166_09755.
* Thiosulfate => Sulfite. Thiosulfate + Cyanide ion <=> Sulfite + Thiocyanate (R01931, EC 2.8.1.1). Catalysed by thiosulfate/3-mercaptopyruvate sulfurtransferase: K3166_02750.
* L-Homoserine => O-Succinyl-L-homoserine. Succinyl-CoA + L-Homoserine <=> CoA + O-Succinyl-L-homoserine (R01777, EC 2.3.1.46). Catalysed by homoserine O-acetyltransferase/O-succinyltransferase: K3166_12005.

## Other genes on the map
* cysK (K3166_06500): cysteine synthase
* K3166_09080: cysteine synthase

## Modules complete in this genome
* Cysteine biosynthesis, serine => cysteine (M00021)
